One subsystem of EMBL GEMs Desulfosporosinus meridiei DSM 13257, a genome-scale metabolic model of Desulfosporosinus meridiei DSM 13257: 5 reactions and 3 genes.
The model file names no subsystems; reactions are grouped by the subsystem or pathway that their identifiers have in BiGG, VMH, KEGG or MetaCyc, so a group may be only a fragment of its pathway.

1. FMNH2 dependent monooxygenase
   Reduced FMN + O2 + Taurine => Aminoacetaldehyde + FMN + H+ + H2O + Sulfite  (cytosol)

2. Aminoacetaldehyde oxidation
   Aminoacetaldehyde + H2O + Nicotinamide adenine dinucleotide => Glycine + 2 H+ + Nicotinamide adenine dinucleotide - reduced  (cytosol)
   Genes: WP_014903651.1

3. PAPSSH, EC 3.6.2.2
   H2O + 3'-Phosphoadenylyl sulfate => 2 H+ + Adenosine 3',5'-bisphosphate + Sulfate  (cytosol)

4. Sulfite reductase (menaquinol) periplasmic
   3 Menaquinol 8 [cytosol] + 2 H+ [periplasm] + Sulfite [periplasm] => 3 Menaquinone 8 [cytosol] + 3 H2O [periplasm] + Hydrogen sulfide [periplasm]
   Genes: WP_014901753.1 and WP_014901754.1

5. Sulfite reductase (cytochrome) periplasmic
   8 H+ + Sulfite + 6 Periplasmic cytochromes c type - reduced => 3 H2O + Hydrogen sulfide + 6 Periplasmic cytochromes c type oxidized  (periplasm)
   Genes: WP_014901753.1

Genes: WP_014903651.1, WP_014901753.1, WP_014901754.1

Subsystem: Sulfur metabolism